LPS lipid A biosynthesis in Pelagibacterium lacus

Class: Bacterial outer membrane biogenesis. Proteins placed by automatic annotation (unreviewed entries).

Member: UDP-N-acetylglucosamine diphosphorylase (EC 2.7.7.23); glucosamine-1-phosphate N-acetyltransferase (EC 2.3.1.157). Genes: glmU (DVH29_04670, A0A369W7T6)
  N-acetyl-alpha-D-glucosamine 1-phosphate + UTP + H(+) = UDP-N-acetyl-alpha-D-glucosamine + diphosphate [RHEA:13509]
  alpha-D-glucosamine 1-phosphate + acetyl-CoA = N-acetyl-alpha-D-glucosamine 1-phosphate + CoA + H(+) [RHEA:13725]
Member: UDP-3-O-(3-hydroxymyristoyl)glucosamine N-acyltransferase (EC 2.3.1.191). Genes: lpxD (DVH29_13940, A0A369W0R8)
  a UDP-3-O-[(3R)-3-hydroxyacyl]-alpha-D-glucosamine + a (3R)-hydroxyacyl-[ACP] = a UDP-2-N,3-O-bis[(3R)-3-hydroxyacyl]-alpha-D-glucosamine + holo-[ACP] + H(+) [RHEA:53836]
